# Rreb1
Organism: Mus musculus (translated from human by orthology)
Evidence: text mining, prediction, high-throughput screens or automatic expansion of pathway diagrams; not curated as such by hand
Identifier: Q3UH06
Protein name: Ras-responsive element-binding protein 1

Text-mined or predicted regulation:
- Cdk2 (Cyclin-dependent kinase 2) acts on Rreb1 [NetworKIN; PMID 17570479]
- Gsk3b (Glycogen synthase kinase-3 beta) acts on Rreb1 [NetworKIN; PMID 17570479]
- Mapk8 acts on Rreb1 [NetworKIN; PMID 17570479]
- Sgk1 (Serine/threonine-protein kinase Sgk1) acts on Rreb1 [NetworKIN; PMID 17570479]
- Transcription factors without a cited paper, each regulates transcription of Rreb1: Arid3a, Atf2, Atf3, Atf7, Batf, Bcl11a, Bcl6, Bhlhe22, Bhlhe40, Cdx2, Cebpb, Cebpd, Creb3, E2f6, Ebf1, Elf1, Elf3, Erg, Esrra, Etv4, Fli1, Fosl1, Foxa2, Foxk2, Gabpa, Gata1, Gata2, Gm28047, Grhl2, Gtf2b, Hbp1, Hmbox1, Hmgn3, Hnf1b, Hoxb13, Ikzf1, Irf1, Irf2, Irf4, Irf9, Junb, Jund, Klf1, Klf4, Klf6, Kmt2a, Lef1, Lyl1, Maf, Mafb, Max, Maz, Mbd1, Mbd2, Mef2a, Meis2, Mnt, Myb, Myc, Mycn, Mynn, Nanog, Neurod1, Nfic, Nfkb1, Nfkb2, Nfyb, Nr2f1, Nr2f2, Nr2f6, Nr3c1, Pax5, Pbx2, Pgr, Pknox1, Pou5f1, Prdm14, Prox1, Rara, Rbpj, Relb, Rfx5, Runx1, Runx3, Rxra, Smad1, Smad3, Snai2, Sox13, Sox6, Sp1, Spib, Srf, Stat5a, Tbp, Tcf12, Tcf3, Tcf4, Tead4, Terf1, Terf2, Tfap4, Tgif2, Usf1, Usf2, Yy1, Zeb1, Zeb2, Zfp384, Zhx1, Zkscan1, Znf143, Znf24, Znf639, Znf740, Znf750 [ReMap, DoRothEA confidence D]; Arnt, Atf1, Creb1, Hnf4g, Nfe2, Thap1 [HOCOMOCO, ReMap, DoRothEA confidence C]; Cebpa, Esr1, Mitf, Spi1, Stat1, Tal1, Tfap2c [PAZAR, ReMap, DoRothEA confidence B]; Crem, Nfe2l2 [HOCOMOCO, JASPAR, ReMap, DoRothEA confidence C]; Ctcf, E2f1, Egr1, Ets1, Fos, Foxa1, Sox2 [PAZAR, DoRothEA confidence D]; Hif1a, Tbx21 [JASPAR, ReMap, DoRothEA confidence C]; Hnf4a [HOCOMOCO, JASPAR, PAZAR, ReMap, DoRothEA confidence B]; Kdm5b [ARACNe-GTEx, ReMap, DoRothEA confidence C]; Mafk, Zbtb7a [ENCODE-proximal]; Znf263 [HOCOMOCO, JASPAR, PAZAR, DoRothEA confidence C]
- Phosphorylation at Ser36 by Cdk2 [KEA; PMID 17570479]; Gsk3b [KEA; PMID 17570479]; Mapk8 [KEA; PMID 17570479]